Purine and Pyrimidine Biosynthesis in Bacillus marisflavi JCM 11544
Subsystem of EMBL GEMs Bacillus marisflavi JCM 11544, a genome-scale metabolic model of Bacillus marisflavi JCM 11544. It holds 19 reactions and 21 genes.
The model file names no subsystems; reactions are grouped by the subsystem or pathway that their identifiers have in BiGG, VMH, KEGG or MetaCyc, so a group may be only a fragment of its pathway.

- L-Aspartate + Carbamoyl phosphate => N-Carbamoyl-L-aspartate + H+ + Phosphate in the cytosol. Aspartate carbamoyltransferase (EC 2.1.3.2), encoded by WP_053427353.1.
- (S)-Dihydroorotate + H2O <=> N-Carbamoyl-L-aspartate + H+ in the cytosol. Dihydroorotase (EC 3.5.2.3), encoded by WP_053427352.1 or WP_053429494.1.
- ATP + L-Glutamine + H2O + UTP => ADP + CTP + L-Glutamate + 2 H+ + Phosphate in the cytosol. CTP synthase (glutamine) (EC 6.3.4.2), encoded by K6T23_RS20645.
- (S)-Dihydroorotate + O2 => Hydrogen peroxide + Orotate in the cytosol. Dihydoorotic acid dehydrogenase  irreversible (EC 1.3.99.11), encoded by WP_053427348.1 and WP_053427349.1.
- Orotidine 5'-phosphate + Diphosphate <=> Orotate + 5-Phospho-alpha-D-ribose 1-diphosphate in the cytosol. Orotate phosphoribosyltransferase (EC 2.4.2.10), encoded by WP_053427346.1.
- L-Glutamine + H2O + 5-Phospho-alpha-D-ribose 1-diphosphate => L-Glutamate + Diphosphate + 5-Phospho-beta-D-ribosylamine in the cytosol. Glutamine phosphoribosyldiphosphate amidotransferase (EC 2.4.2.14), encoded by purF.
- ATP + Glycine + 5-Phospho-beta-D-ribosylamine <=> ADP + N1-(5-Phospho-D-ribosyl)glycinamide + H+ + Phosphate in the cytosol. Phosphoribosylglycinamide synthase (EC 6.3.4.13), encoded by WP_053428907.1.
- 10-Formyltetrahydrofolate + N1-(5-Phospho-D-ribosyl)glycinamide <=> N2-Formyl-N1-(5-phospho-D-ribosyl)glycinamide + H+ + 5,6,7,8-Tetrahydrofolate in the cytosol. Phosphoribosylglycinamide formyltransferase (EC 2.1.2.2), encoded by WP_053428909.1.
- ATP + N2-Formyl-N1-(5-phospho-D-ribosyl)glycinamide + L-Glutamine + H2O => ADP + 2-(Formamido)-N1-(5-phospho-D-ribosyl)acetamidine + L-Glutamate + H+ + Phosphate in the cytosol. Phosphoribosylformylglycinamidine synthase (EC 6.3.5.3), encoded by WP_053428726.1.
- 10-Formyltetrahydrofolate + 5-Amino-1-(5-Phospho-D-ribosyl)imidazole-4-carboxamide <=> 5-Formamido-1-(5-phospho-D-ribosyl)imidazole-4-carboxamide + 5,6,7,8-Tetrahydrofolate in the cytosol. Phosphoribosylaminoimidazolecarboxamide formyltransferase (EC 2.1.2.3), encoded by WP_053428908.1.
- H+ + Orotidine 5'-phosphate => CO2 + UMP in the cytosol. Orotidine-5'-phosphate decarboxylase (EC 4.1.1.23), encoded by WP_053427347.1.
- 5-amino-1-(5-phospho-D-ribosyl)imidazole-4-carboxylate + L-Aspartate + ATP => (S)-2-[5-Amino-1-(5-phospho-D-ribosyl)imidazole-4-carboxamido]succinate + ADP + H+ + Phosphate in the cytosol. Phosphoribosylaminoimidazolesuccinocarboxamide synthase (EC 6.3.2.6), encoded by WP_053428914.1.
- (S)-2-[5-Amino-1-(5-phospho-D-ribosyl)imidazole-4-carboxamido]succinate <=> 5-Amino-1-(5-Phospho-D-ribosyl)imidazole-4-carboxamide + Fumarate in the cytosol. Adenylosuccinate lyase (EC 4.3.2.2), encoded by WP_053428915.1.
- N6-(1,2-Dicarboxyethyl)-AMP <=> AMP + Fumarate in the cytosol. Adenylsuccinate lyase (EC 4.3.2.2), encoded by WP_053428915.1.
- L-Aspartate + GTP + IMP => N6-(1,2-Dicarboxyethyl)-AMP + GDP + 2 H+ + Phosphate in the cytosol. Adenylosuccinate synthase (EC 6.3.4.4), encoded by K6T23_RS21935.
- DATP + GMP <=> DADP + GDP in the cytosol. Guanylate kinase  GMPdATP (EC 2.7.4.8), encoded by gmk.
- GMP + 2 H+ + NADPH => IMP + NADP+ + Ammonium in the cytosol. GMP reductase (EC 1.7.1.7), encoded by WP_048003616.1.
- H2O + IMP + NAD+ => H+ + NADH + Xanthosine 5'-phosphate in the cytosol. IMP dehydrogenase (EC 1.1.1.205), encoded by WP_053427454.1 or guaB.
- ATP + L-Glutamine + H2O + Xanthosine 5'-phosphate => AMP + L-Glutamate + GMP + 2 H+ + Diphosphate in the cytosol. GMP synthase (EC 6.3.5.2), encoded by WP_053429465.1.

Genes: WP_053428915.1, K6T23_RS21935, WP_053428908.1, WP_053427353.1, K6T23_RS20645, WP_053427348.1, WP_053427349.1, WP_053427352.1, WP_053429494.1, WP_053428909.1, gmk, purF, WP_048003616.1, WP_053429465.1, WP_053427454.1, guaB, WP_053427347.1, WP_053427346.1, WP_053428907.1, WP_053428914.1, WP_053428726.1